Phosphonate and phosphinate metabolism in Cyanothece sp. (strain PCC 7424)
Subsystem of Path2Models BMID000000141114, a genome-scale metabolic model of Cyanothece sp. (strain PCC 7424). It holds 1 reaction and 1 gene.
The model assigns no subsystems; reactions are grouped by the KEGG pathway of their KEGG reaction, so a group may be only a fragment of its pathway. Arrows are two-way because the pipeline did not curate directions.

1. acetyl-CoA:demethylphosphinothricin N-acetyltransferase, EC 2.3.1.-
   H(+) + CoA + N-acetyl demethylphosphinothricin <=> acetyl-CoA(4-) + demethyl-phosphinothricin  (intracellular)
   Genes: PCC7424_3015